palmitate biosynthesis II (bacteria and plants)

Organism: Setaria italica
Source: SetariaCyc table of 20230103 (computationally predicted pathway/genome database)

Identifier: PWY-5971
Synonyms: palmitate biosynthesis II (bacteria and plant cytoplasm)
Pathway class: Palmitate Biosynthesis
Part of: superpathway of fatty acid biosynthesis II (plant)
Linked pathways: an acetoacetyl-[acp] -> fatty acid biosynthesis initiation I; an octanoyl-[acp] -> lipoate biosynthesis and incorporation I; a (2E)-dec-2-enoyl-[acp] -> (5Z)-dodecenoate biosynthesis I; a (3R)-3-hydroxytetradecanoyl-[acp] -> lipid IVA biosynthesis
Evidence in the reference record: experimental

Summary (from the reference record of this pathway):
Palmitate is one of the most common saturated fatty acids found in animals and plants. It was discovered by Edmond Frémy in 1840 in saponified palm oil, of which it is a major component, and was named "palmitique". Palmitate is synthesized by stepwise condensation of C2 units to a growing acyl chain. Each elongation cycle results in the addition of two carbons to the acyl chain, and consists of four separate reactions. The first step is the condensation of a C2 unit with the nascent [acp]-bound acyl, forming a beta-ketoacyl-[acp] and CO2. This step is followed by reduction to a (3R)-3-hydroxyacyl-[acp], dehydration to a trans-delta2-enoyl-acyl-[acp], and a final reduction to form the elongated fatty acid-[acp]. This chain of event repeats itself several times, until the final product, palmitoyl-[acp], is formed. In plants, condensing enzyme KASI catalyzes the elongation cycle from C4 to C16 carbon length, and uses malonyl-ACP as the donor of C2 units. On the other hand, animals and lower eukaryotes such as yeast use malonyl-CoA as the C2 donor. Palmitoyl-[acp] is further extended to stearoyl-[acp] (see stearate biosynthesis II (bacteria and plants)) by condensing enzyme KASII. Additional specific condensing enzymes are required for further chain elongation to synthesize very long chain fatty acids (see very long chain fatty acid biosynthesis I).

Steps:
1. an acetoacetyl-[acp] + NADPH + H+ => a (3R)-3-hydroxybutanoyl-[acp] + NADP+ (EC 1.1.1.100; RXN-9514)
   enzyme: 3-oxoacyl-[acyl-carrier-protein] reductase, encoded by Seita.3G087000, Seita.4G256200, Seita.6G250000, Seita.6G255800, Seita.6G205900, Seita.1G166400, Seita.1G195100
2. a (3R)-3-hydroxybutanoyl-[acp] => H2O + a (2E)-but-2-enoyl-[acp] (EC 4.2.1.59; 4.2.1.58-RXN)
   enzyme: 3-hydroxyacyl-[acyl-carrier-protein] dehydratase, encoded by Seita.3G229100, Seita.6G021700
3. a (2E)-but-2-enoyl-[acp] + NADH + H+ => a butanoyl-[acp] + NAD+ (EC 1.3.1.9; RXN-9657)
   enzyme: enoyl-[acyl-carrier-protein] reductase (NADH), encoded by Seita.2G159500, Seita.6G189400, Seita.6G189300, Seita.6G113700
4. a butanoyl-[acp] + a malonyl-[acp] + H+ => a 3-oxohexanoyl-[acp] + CO2 + a soluble [acyl-carrier protein] (EC 2.3.1.179, 2.3.1.41; RXN-9516)
   enzyme: beta-ketoacyl-[acyl-carrier-protein] synthase II, encoded by Seita.2G416100, Seita.4G040200, Seita.7G112600, Seita.1G048900, Seita.9G420600
5. a 3-oxohexanoyl-[acp] + NADPH + H+ => a (3R)-3-hydroxyhexanoyl-[acp] + NADP+ (EC 1.1.1.100; RXN-9518)
   enzyme: 3-oxoacyl-[acyl-carrier-protein] reductase, encoded by Seita.3G087000, Seita.4G256200, Seita.6G250000, Seita.6G255800, Seita.6G205900, Seita.1G166400, Seita.1G195100
6. a (3R)-3-hydroxyhexanoyl-[acp] => a (2E)-hex-2-enoyl-[acp] + H2O (EC 4.2.1.59; RXN-9520)
   enzyme: 3-hydroxyacyl-[acyl-carrier-protein] dehydratase, encoded by Seita.3G229100, Seita.6G021700
7. a (2E)-hex-2-enoyl-[acp] + NADH + H+ => a hexanoyl-[acp] + NAD+ (EC 1.3.1.9; RXN-9658)
   enzyme: enoyl-[acyl-carrier-protein] reductase (NADH), encoded by Seita.2G159500, Seita.6G189400, Seita.6G189300, Seita.6G113700
8. a hexanoyl-[acp] + a malonyl-[acp] + H+ => a 3-oxooctanoyl-[acp] + CO2 + a soluble [acyl-carrier protein] (EC 2.3.1.179, 2.3.1.41; RXN-9523)
   enzyme: beta-ketoacyl-[acyl-carrier-protein] synthase II, encoded by Seita.2G416100, Seita.4G040200, Seita.7G112600, Seita.1G048900, Seita.9G420600
9. a 3-oxooctanoyl-[acp] + NADPH + H+ => a (3R)-3-hydroxyoctanoyl-[acp] + NADP+ (EC 1.1.1.100; RXN-9524)
   enzyme: 3-oxoacyl-[acyl-carrier-protein] reductase, encoded by Seita.3G087000, Seita.4G256200, Seita.6G250000, Seita.6G255800, Seita.6G205900, Seita.1G166400, Seita.1G195100
10. a (3R)-3-hydroxyoctanoyl-[acp] => a (2E)-oct-2-enoyl-[acp] + H2O (EC 4.2.1.59; 4.2.1.59-RXN)
   enzyme: 3-hydroxyacyl-[acyl-carrier-protein] dehydratase, encoded by Seita.3G229100, Seita.6G021700
11. a (2E)-oct-2-enoyl-[acp] + NADH + H+ => an octanoyl-[acp] + NAD+ (EC 1.3.1.9; RXN-9659)
   enzyme: enoyl-[acyl-carrier-protein] reductase (NADH), encoded by Seita.2G159500, Seita.6G189400, Seita.6G189300, Seita.6G113700
12. an octanoyl-[acp] + a malonyl-[acp] + H+ => a 3-oxodecanoyl-[acp] + CO2 + a soluble [acyl-carrier protein] (EC 2.3.1.179, 2.3.1.41; RXN-9527)
   enzyme: beta-ketoacyl-[acyl-carrier-protein] synthase II, encoded by Seita.2G416100, Seita.4G040200, Seita.7G112600, Seita.1G048900, Seita.9G420600
13. a 3-oxodecanoyl-[acp] + NADPH + H+ => a (3R)-3-hydroxydecanoyl-[acp] + NADP+ (EC 1.1.1.100; RXN-9528)
   enzyme: 3-oxoacyl-[acyl-carrier-protein] reductase, encoded by Seita.3G087000, Seita.4G256200, Seita.6G250000, Seita.6G255800, Seita.6G205900, Seita.1G166400, Seita.1G195100
14. a (3R)-3-hydroxydecanoyl-[acp] => a (2E)-dec-2-enoyl-[acp] + H2O (EC 4.2.1.59; RXN-9655)
   enzyme: 3-hydroxyacyl-[acyl-carrier-protein] dehydratase, encoded by Seita.3G229100, Seita.6G021700
15. a (2E)-dec-2-enoyl-[acp] + NADH + H+ => a decanoyl-[acp] + NAD+ (EC 1.3.1.9; RXN-9660)
   enzyme: enoyl-[acyl-carrier-protein] reductase (NADH), encoded by Seita.2G159500, Seita.6G189400, Seita.6G189300, Seita.6G113700
16. a decanoyl-[acp] + a malonyl-[acp] + H+ => a 3-oxododecanoyl-[acp] + CO2 + a soluble [acyl-carrier protein] (EC 2.3.1.179, 2.3.1.41; RXN-9531)
   enzyme: beta-ketoacyl-[acyl-carrier-protein] synthase II, encoded by Seita.2G416100, Seita.4G040200, Seita.7G112600, Seita.1G048900, Seita.9G420600
17. a 3-oxododecanoyl-[acp] + NADPH + H+ => a (3R)-3-hydroxydodecanoyl-[acp] + NADP+ (EC 1.1.1.100; RXN-9532)
   enzyme: 3-oxoacyl-[acyl-carrier-protein] reductase, encoded by Seita.3G087000, Seita.4G256200, Seita.6G250000, Seita.6G255800, Seita.6G205900, Seita.1G166400, Seita.1G195100
18. a (3R)-3-hydroxydodecanoyl-[acp] => a (2E)-dodec-2-enoyl-[acp] + H2O (EC 4.2.1.59; RXN-9533)
   enzyme: 3-hydroxyacyl-[acyl-carrier-protein] dehydratase, encoded by Seita.3G229100, Seita.6G021700
19. a (2E)-dodec-2-enoyl-[acp] + NADH + H+ => a dodecanoyl-[acp] + NAD+ (EC 1.3.1.9; RXN-9661)
   enzyme: enoyl-[acyl-carrier-protein] reductase (NADH), encoded by Seita.2G159500, Seita.6G189400, Seita.6G189300, Seita.6G113700
20. a dodecanoyl-[acp] + a malonyl-[acp] + H+ => a 3-oxotetradecanoyl-[acp] + CO2 + a soluble [acyl-carrier protein] (EC 2.3.1.41, 2.3.1.179; RXN-9535)
   enzyme: beta-ketoacyl-[acyl-carrier-protein] synthase I, encoded by Seita.2G416100, Seita.4G040200, Seita.7G112600, Seita.1G048900, Seita.9G420600
21. a 3-oxotetradecanoyl-[acp] + NADPH + H+ => a (3R)-3-hydroxytetradecanoyl-[acp] + NADP+ (EC 1.1.1.100; RXN-9536)
   enzyme: 3-oxoacyl-[acyl-carrier-protein] reductase, encoded by Seita.3G087000, Seita.4G256200, Seita.6G250000, Seita.6G255800, Seita.6G205900, Seita.1G166400, Seita.1G195100
22. a (3R)-3-hydroxytetradecanoyl-[acp] => a (2E)-tetradec-2-enoyl-[acp] + H2O (EC 4.2.1.59; RXN-9537)
   enzyme: 3-hydroxyacyl-[acyl-carrier-protein] dehydratase, encoded by Seita.3G229100, Seita.6G021700
23. a (2E)-tetradec-2-enoyl-[acp] + NADH + H+ => a myristoyl-[acp] + NAD+ (EC 1.3.1.9; RXN-9662)
   enzyme: enoyl-[acyl-carrier-protein] reductase (NADH), encoded by Seita.2G159500, Seita.6G189400, Seita.6G189300, Seita.6G113700
24. a myristoyl-[acp] + a malonyl-[acp] + H+ => a 3-oxohexadecanoyl-[acp] + CO2 + a soluble [acyl-carrier protein] (EC 2.3.1.179, 2.3.1.41; RXN-9539)
   enzyme: beta-ketoacyl-[acyl-carrier-protein] synthase II, encoded by Seita.2G416100, Seita.4G040200, Seita.7G112600, Seita.1G048900, Seita.9G420600
25. a 3-oxohexadecanoyl-[acp] + NADPH + H+ => a (3R)-3-hydroxyhexadecanoyl-[acp] + NADP+ (EC 1.1.1.100; RXN-9540)
   enzyme: 3-oxoacyl-[acyl-carrier-protein] reductase, encoded by Seita.3G087000, Seita.4G256200, Seita.6G250000, Seita.6G255800, Seita.6G205900, Seita.1G166400, Seita.1G195100
26. a (3R)-3-hydroxyhexadecanoyl-[acp] => H2O + a (2E)-hexadec-2-enoyl-[acp] (EC 4.2.1.59; 4.2.1.61-RXN)
   enzyme: 3-hydroxyacyl-[acyl-carrier-protein] dehydratase, encoded by Seita.3G229100, Seita.6G021700
27. a (2E)-hexadec-2-enoyl-[acp] + NADH + H+ => a palmitoyl-[acp] + NAD+ (EC 1.3.1.9; RXN-9663)
   enzyme: enoyl-[acyl-carrier-protein] reductase (NADH), encoded by Seita.2G159500, Seita.6G189400, Seita.6G189300, Seita.6G113700
28. a palmitoyl-[acp] + H2O => palmitate + a soluble [acyl-carrier protein] + H+ (EC 3.1.2.14; RXN-9549)
   enzyme: oleoyl-[acyl-carrier-protein] hydrolase, encoded by Seita.2G264600, Seita.7G192000, Seita.1G261700
29. palmitate + coenzyme A + ATP => palmitoyl-CoA + diphosphate + AMP (EC 6.2.1.3; RXN-9623)
   enzyme: palmitate-CoA ligase, encoded by Seita.2G151800, Seita.8G153500, Seita.8G049100, Seita.8G028000, Seita.3G051400, Seita.4G067400, Seita.7G289700, Seita.7G322100, Seita.6G232700, Seita.5G272000, Seita.5G248800
   enzyme: long-chain-fatty-acid--CoA ligase, encoded by Seita.3G010200, Seita.7G048000, Seita.5G326700
30. a dodecanoyl-[acp] + H2O => a soluble [acyl-carrier protein] + laurate + H+ (EC 3.1.2.21; 3.1.2.21-RXN)
   enzyme: dodecanoyl-[acyl-carrier-protein] hydrolase, encoded by Seita.2G264600, Seita.7G192000, Seita.1G261700
   follows step 19
31. laurate + coenzyme A + ATP => lauroyl-CoA + diphosphate + AMP (EC 6.2.1.2, 6.2.1.3; RXN-16393)
   enzyme: medium-chain acyl-CoA ligase, encoded by Seita.9G431600, Seita.9G431700

Genes (37): Seita.3G087000, Seita.4G256200, Seita.6G250000, Seita.6G255800, Seita.6G205900, Seita.1G166400, Seita.1G195100, Seita.3G229100, Seita.6G021700, Seita.2G159500, Seita.6G189400, Seita.6G189300, Seita.6G113700, Seita.2G416100, Seita.4G040200, Seita.7G112600, Seita.1G048900, Seita.9G420600, Seita.2G264600, Seita.7G192000, Seita.1G261700, Seita.2G151800, Seita.8G153500, Seita.8G049100, Seita.8G028000, Seita.3G010200, Seita.3G051400, Seita.4G067400, Seita.7G289700, Seita.7G048000, Seita.7G322100, Seita.6G232700, Seita.5G272000, Seita.5G326700, Seita.5G248800, Seita.9G431600, Seita.9G431700
